# Aminobenzoate degradation - Limnobaculum parvum
KEGG pathway lpv00627
Organism: Limnobaculum parvum (Prokaryotes > Bacteria > Enterobacteria > Limnobaculum)
Derived from the reference map by orthology, which does not show that the pathway is active here.
Class: Metabolism > Xenobiotics biodegradation and metabolism

## Reactions
* Benzoyl phosphate => Benzoate. Benzoyl phosphate + H2O <=> Benzoate + Orthophosphate (R01421, EC 3.6.1.7). Catalysed by acylphosphatase: HYN51_11170.
* Phenol => 4-Hydroxybenzoate. 4-Hydroxybenzoate <=> Phenol + CO2 (R01238, EC 4.1.1.61). Catalysed by flavin prenyltransferase: HYN51_15295.
* Benzamide => Benzoate. Benzamide + H2O <=> Benzoate + Ammonia (R05590, EC 3.5.1.4). Catalysed by amidase: HYN51_06555.
* 3-Hydroxy-5-oxohexanoate => 3-Hydroxy-5-oxohexanoyl-CoA. 3-Hydroxy-5-oxohexanoate + Acetyl-CoA <=> 3-Hydroxy-5-oxohexanoyl-CoA + Acetate (R07832, EC 2.8.3.8). Catalysed by acetate CoA/acetoacetate CoA-transferase alpha subunit: HYN51_11300; acetate CoA/acetoacetate CoA-transferase beta subunit: HYN51_11295.
